A KEGG organism pathway
Organism: Leclercia sp. W17 (Prokaryotes > Bacteria > Enterobacteria > Leclercia)
Derived from the reference map by orthology, which does not show that the pathway is active here.

[Reaction sequence 1]
1. D-Glyceraldehyde 3-phosphate + Pyruvate <=> 1-Deoxy-D-xylulose 5-phosphate. Pyruvate + D-Glyceraldehyde 3-phosphate <=> 1-Deoxy-D-xylulose 5-phosphate + CO2 (R05636, EC 2.2.1.7). Catalysed by 1-deoxy-D-xylulose-5-phosphate synthase: DVA44_18710.
2. 1-Deoxy-D-xylulose 5-phosphate => 2-C-Methyl-D-erythritol 4-phosphate. 2-C-Methyl-D-erythritol 4-phosphate + NADP+ <=> 1-Deoxy-D-xylulose 5-phosphate + NADPH + H+ (R05688, EC 1.1.1.267). Catalysed by 1-deoxy-D-xylulose-5-phosphate reductoisomerase: DVA44_19770.
3. 2-C-Methyl-D-erythritol 4-phosphate => 4-(Cytidine 5'-diphospho)-2-C-methyl-D-erythritol. 2-C-Methyl-D-erythritol 4-phosphate + CTP <=> 4-(Cytidine 5'-diphospho)-2-C-methyl-D-erythritol + Diphosphate (R05633, EC 2.7.7.60). Catalysed by 2-C-methyl-D-erythritol 4-phosphate cytidylyltransferase: DVA44_04840.
4. 4-(Cytidine 5'-diphospho)-2-C-methyl-D-erythritol => 2-Phospho-4-(cytidine 5'-diphospho)-2-C-methyl-D-erythritol. 4-(Cytidine 5'-diphospho)-2-C-methyl-D-erythritol + ATP <=> 2-Phospho-4-(cytidine 5'-diphospho)-2-C-methyl-D-erythritol + ADP (R05634, EC 2.7.1.148). Catalysed by 4-diphosphocytidyl-2-C-methyl-D-erythritol kinase: DVA44_09795.
5. 2-Phospho-4-(cytidine 5'-diphospho)-2-C-methyl-D-erythritol => 2-C-Methyl-D-erythritol 2,4-cyclodiphosphate. 2-Phospho-4-(cytidine 5'-diphospho)-2-C-methyl-D-erythritol <=> 2-C-Methyl-D-erythritol 2,4-cyclodiphosphate + CMP (R05637, EC 4.6.1.12). Catalysed by 2-C-methyl-D-erythritol 2,4-cyclodiphosphate synthase: DVA44_04845.
6. 2-C-Methyl-D-erythritol 2,4-cyclodiphosphate => 1-Hydroxy-2-methyl-2-butenyl 4-diphosphate. 2-C-Methyl-D-erythritol 2,4-cyclodiphosphate + 2 Reduced ferredoxin <=> 1-Hydroxy-2-methyl-2-butenyl 4-diphosphate + H2O + 2 Oxidized ferredoxin (R08689, EC 1.17.7.1). Catalysed by (E)-4-hydroxy-3-methylbut-2-enyl-diphosphate synthase: DVA44_06115. Alternatively: 1-Hydroxy-2-methyl-2-butenyl 4-diphosphate + H2O + Oxidized flavodoxin <=> 2-C-Methyl-D-erythritol 2,4-cyclodiphosphate + Reduced flavodoxin (R10859, EC 1.17.7.3). Catalysed by (E)-4-hydroxy-3-methylbut-2-enyl-diphosphate synthase: DVA44_06115.
7. 1-Hydroxy-2-methyl-2-butenyl 4-diphosphate => Isopentenyl diphosphate. 1-Hydroxy-2-methyl-2-butenyl 4-diphosphate + 2 Reduced ferredoxin + 2 H+ <=> Isopentenyl diphosphate + 2 Oxidized ferredoxin + H2O (R05884, EC 1.17.7.4). Catalysed by 4-hydroxy-3-methylbut-2-en-1-yl diphosphate reductase: DVA44_20415.
8. Isopentenyl diphosphate <=> Dimethylallyl diphosphate (R01123, EC 5.3.3.2). Catalysed by isopentenyl-diphosphate Delta-isomerase: DVA44_04270, DVA44_16455.

[Reaction sequence 2]
1. Dimethylallyl diphosphate + Isopentenyl diphosphate => Geranyl diphosphate. Dimethylallyl diphosphate + Isopentenyl diphosphate <=> Diphosphate + Geranyl diphosphate (R01658, EC 2.5.1.1). Catalysed by farnesyl diphosphate synthase: DVA44_18705; geranylgeranyl diphosphate synthase, type II: DVA44_16460.
2. Geranyl diphosphate + Isopentenyl diphosphate => trans,trans-Farnesyl diphosphate. Geranyl diphosphate + Isopentenyl diphosphate <=> Diphosphate + trans,trans-Farnesyl diphosphate (R02003, EC 2.5.1.10). Catalysed by farnesyl diphosphate synthase: DVA44_18705; geranylgeranyl diphosphate synthase, type II: DVA44_16460.
3. trans,trans-Farnesyl diphosphate + Isopentenyl diphosphate => Geranylgeranyl diphosphate. trans,trans-Farnesyl diphosphate + Isopentenyl diphosphate <=> Diphosphate + Geranylgeranyl diphosphate (R02061, EC 2.5.1.29). Catalysed by geranylgeranyl diphosphate synthase, type II: DVA44_16460.

[Further reactions]
- Acetyl-CoA <=> Acetoacetyl-CoA. 2 Acetyl-CoA <=> CoA + Acetoacetyl-CoA (R00238, EC 2.3.1.9). Catalysed by acetyl-CoA C-acetyltransferase: DVA44_04385.
- trans-Anhydromevalonate 5-phosphate => Isopentenyl phosphate. trans-Anhydromevalonate 5-phosphate <=> Isopentenyl phosphate + CO2 (R12895, EC 4.1.1.126). Catalysed by flavin prenyltransferase: DVA44_04895, DVA44_06845.
- 1-Hydroxy-2-methyl-2-butenyl 4-diphosphate => Dimethylallyl diphosphate. Dimethylallyl diphosphate + 2 Oxidized ferredoxin + H2O <=> 1-Hydroxy-2-methyl-2-butenyl 4-diphosphate + 2 Reduced ferredoxin + 2 H+ (R08210, EC 1.17.7.4). Catalysed by 4-hydroxy-3-methylbut-2-en-1-yl diphosphate reductase: DVA44_20415.
- trans,trans-Farnesyl diphosphate => di-trans,poly-cis-Undecaprenyl diphosphate. trans,trans-Farnesyl diphosphate + 8 Isopentenyl diphosphate <=> di-trans,poly-cis-Undecaprenyl diphosphate + 8 Diphosphate (R06447, EC 2.5.1.31). Catalysed by undecaprenyl diphosphate synthase: DVA44_19765.
- trans,trans-Farnesyl diphosphate => all-trans-Octaprenyl diphosphate. trans,trans-Farnesyl diphosphate + 5 Isopentenyl diphosphate <=> all-trans-Octaprenyl diphosphate + 5 Diphosphate (R09248, EC 2.5.1.90). Catalysed by octaprenyl-diphosphate synthase: DVA44_02730.

[Compounds on the reference map, across all species]
Pyruvate; Acetyl-CoA; D-Glyceraldehyde 3-phosphate; Isopentenyl diphosphate; Dimethylallyl diphosphate; Acetoacetyl-CoA; Geranyl diphosphate; Geranylgeranyl diphosphate; (S)-3-Hydroxy-3-methylglutaryl-CoA; (R)-Mevalonate; trans,trans-Farnesyl diphosphate; (R)-5-Phosphomevalonate; (2E,6E)-Farnesol; (R)-5-Diphosphomevalonate; all-trans-Hexaprenyl diphosphate; cis-1,4-Polyisoprene; 2-trans,6-trans-Farnesal; all-trans-Nonaprenyl diphosphate; all-trans-Octaprenyl diphosphate; all-trans-Heptaprenyl diphosphate; Protein C-terminal S-farnesyl-L-cysteine; di-trans,poly-cis-Undecaprenyl diphosphate; Protein C-terminal S-farnesyl-L-cysteine methyl ester; Phytyl diphosphate; ditrans,polycis-Polyprenyl diphosphate; Polyprenol; 2-C-Methyl-D-erythritol 4-phosphate; 4-(Cytidine 5'-diphospho)-2-C-methyl-D-erythritol; 2-Phospho-4-(cytidine 5'-diphospho)-2-C-methyl-D-erythritol; 1-Deoxy-D-xylulose 5-phosphate; 2-C-Methyl-D-erythritol 2,4-cyclodiphosphate; 1-Hydroxy-2-methyl-2-butenyl 4-diphosphate; Isoprene; 2-cis,6-trans-Farnesyl diphosphate; all-trans-Decaprenyl diphosphate; trans,octacis-Decaprenyl diphosphate; Farnesylcysteine; 2-cis,6-cis-Farnesyl diphosphate; tritrans,heptacis-Undecaprenyl diphosphate; trans,polycis-Polyprenyl diphosphate; S-Farnesyl protein; trans,trans-Farnesyl phosphate; Isopentenyl phosphate; (R)-Mevalonate 3-phosphate; (R)-Mevalonate 3,5-bisphosphate; trans-Anhydromevalonate 5-phosphate

This pathway is Terpenoid backbone biosynthesis - Leclercia sp. W17.
KEGG pathway lee00900
Class: Metabolism > Metabolism of terpenoids and polyketides

Terpenoids, also known as isoprenoids, are a large class of natural products consisting of isoprene (C5) units. There are two biosynthetic pathways, the mevalonate pathway and the non-mevalonate pathway or the MEP/DOXP pathway, for the terpenoid building blocks: isopentenyl diphosphate (IPP) and dimethylallyl diphosphate (DMAPP). The action of prenyltransferases then generates higher-order building blocks: geranyl diphosphate (GPP), farsenyl diphosphate (FPP), and geranylgeranyl diphosphate (GGPP), which are the precursors of monoterpenoids (C10), sesquiterpenoids (C15), and diterpenoids (C20), respectively. Condensation of these building blocks gives rise to the precursors of sterols (C30) and carotenoids (C40). The MEP/DOXP pathway is absent in higher animals and fungi, but in green plants the MEP/DOXP and mevalonate pathways co-exist in separate cellular compartments. The MEP/DOXP pathway, operating in the plastids, is responsible for the formation of essential oil monoterpenes and linalyl acetate, some sesquiterpenes, diterpenes, and carotenoids and phytol. The mevalonate pathway, operating in the cytosol, gives rise to triterpenes, sterols, and most sesquiterpenes.

[Modules complete in this genome]
- C10-C20 isoprenoid biosynthesis, bacteria (M00364)
- C5 isoprenoid biosynthesis, non-mevalonate pathway (M00096)

[Related pathways]
- Glycolysis / Gluconeogenesis; Ubiquinone and other terpenoid-quinone biosynthesis; Cysteine and methionine metabolism; Carotenoid biosynthesis
